# Coenzyme metabolism > iron-sulfur cluster assembly machinery > cytosolic CIA system > transfer phase > carrier protein (CIA2/AE7)

Organism: Brassica napus
Source: MapMan bin assignment (PLAZA 5.0)

Genes assigned to this bin (14):
A01p42320 A02p14860 A05p39600 A05p39610 A07p32060 A07p34720 A09p43950 C02p24310 C04p21120 C05p58630 C06p20980 C06p37740 C06p41690 C08p26050

Identifier: 7.11.3.2.2
Parent bin: Coenzyme metabolism > iron-sulfur cluster assembly machinery > cytosolic CIA system > transfer phase
